Arginine and proline metabolism in Acinetobacter qingfengensis ANC 4671
Subsystem of EMBL GEMs Acinetobacter qingfengensis ANC 4671, a genome-scale metabolic model of Acinetobacter qingfengensis ANC 4671. It holds 40 reactions and 35 genes.
The model file names no subsystems; reactions are grouped by the subsystem or pathway that their identifiers have in BiGG, VMH, KEGG or MetaCyc, so a group may be only a fragment of its pathway.

- N2-Acetyl-L-ornithine + H2O -> Acetate + Ornithine in the cytosol. Acetylornithine deacetylase (EC 3.5.1.16), encoded by WP_070068616.1.
- Carbamoyl phosphate + Ornithine <-> L-Citrulline + H+ + Phosphate in the cytosol. Ornithine carbamoyltransferase (EC 2.1.3.3), encoded by WP_070068932.1.
- L-Aspartate + ATP + L-Citrulline -> AMP + N(omega)-(L-Arginino)succinate + H+ + Diphosphate in the cytosol. Argininosuccinate synthase (EC 6.3.4.5), encoded by WP_070069997.1.
- N(omega)-(L-Arginino)succinate <-> L-Arginine + Fumarate in the cytosol. Argininosuccinate lyase (EC 4.3.2.1), encoded by WP_070069410.1 or WP_070069997.1.
- L-Arginine + Pyruvate <-> L-Alanine + 2-Oxoarginine in the cytosol. L Arginine pyruvate transaminase (EC 2.6.1.84), encoded by WP_070070324.1.
- H+ + 2-Oxoarginine -> CO2 + 4-Guanidinobutanal in the cytosol. Oxoarginine decarboxylase (EC 4.1.1.75), no gene assigned.
- H2O + NAD+ + 4-Guanidinobutanal -> 2 H+ + NADH + 4 Guanidinobutanoate in the cytosol. 4 Guanidinobutanoate (EC 1.2.1.54), encoded by WP_070070047.1.
- H2O + 4 Guanidinobutanoate -> 4-Aminobutanoate + Urea in the cytosol. 4-Guanidinobutanoate amidinohydrolase (EC 3.5.3.7), encoded by WP_070069590.1.
- 4-Aminobutanoate + 2-Oxoglutarate -> L-Glutamate + Succinic semialdehyde in the cytosol. 4-aminobutyrate transaminase (EC 2.6.1.19), encoded by WP_070070828.1.
- Acetyl-CoA + L-Glutamate -> N-Acetyl-L-glutamate + CoA + H+ in the cytosol. N-acetylglutamate synthase (EC 2.3.1.1), encoded by WP_070069749.1 or WP_070071125.1.
- N-Acetyl-L-glutamate + ATP -> N-Acetyl-L-glutamyl 5-phosphate + ADP in the cytosol. Acetylglutamate kinase (EC 2.7.2.8), encoded by WP_070068737.1.
- N-Acetyl-L-glutamate 5-semialdehyde + NADP+ + Phosphate <-> N-Acetyl-L-glutamyl 5-phosphate + H+ + NADPH in the cytosol. N-acetyl-g-glutamyl-phosphate reductase (EC 1.2.1.38), encoded by WP_070068927.1.
- N2-Acetyl-L-ornithine + 2-Oxoglutarate <-> N-Acetyl-L-glutamate 5-semialdehyde + L-Glutamate in the cytosol. Acetylornithine transaminase (EC 2.6.1.11), encoded by WP_070069155.1.
- N-Acetyl-L-glutamate 5-semialdehyde + H2O -> Acetate + L-Glutamate 5-semialdehyde in the cytosol. N-acetylornithine deacetylase, encoded by WP_070068616.1.
- L-Glutamate 5-semialdehyde -> 1-Pyrroline-5-carboxylate + H+ + H2O in the cytosol. L-glutamate 5-semialdehyde dehydratase (spontaneous), spontaneous (no gene).
- 1-Pyrroline-5-carboxylate + 2 H2O + NAD+ -> L-Glutamate + H+ + NADH in the cytosol. 1-pyrroline-5-carboxylate dehydrogenase (EC 1.5.1.12), encoded by WP_081409185.1.
- ATP + L-Glutamate -> ADP + L-Glutamate 5-phosphate in the cytosol. Glutamate 5-kinase (EC 2.7.2.11), encoded by WP_070068904.1.
- L-Glutamate 5-phosphate + H+ + NADPH -> L-Glutamate 5-semialdehyde + NADP+ + Phosphate in the cytosol. Glutamate-5-semialdehyde dehydrogenase (EC 1.2.1.41), encoded by WP_070069003.1.
- L-Glutamate + 2-keto-4-methylthiobutyrate -> 2-Oxoglutarate + L-Methionine in the cytosol. 2-keto-4-methylthiobutyrate transamination (EC 2.6.1.5, 2.6.1.57), encoded by WP_070069578.1 or WP_070070117.1.
- 2-Oxoglutarate + Putrescine -> 4-Aminobutanal + L-Glutamate in the cytosol. Putrescine Transaminase (EC 2.6.1.82), no gene assigned.
- 4-Aminobutanal + H2O + NAD+ -> 4-Aminobutanoate + 2 H+ + NADH in the cytosol. Aminobutyraldehyde dehydrogenase (EC 1.2.1.3), encoded by WP_070069231.1 or WP_070070179.1.
- 2-Oxoglutarate + N2-Succinyl-L-ornithine -> L-Glutamate + N2-Succinyl-L-glutamate 5-semialdehyde in the cytosol. Succinylornithine transaminase (EC 2.6.1.81), encoded by WP_070069155.1 or WP_070069722.1.
- H2O + NAD+ + N2-Succinyl-L-glutamate 5-semialdehyde -> 2 H+ + NADH + N2-Succinyl-L-glutamate in the cytosol. Succinylglutamic semialdehyde dehydrogenase (EC 1.2.1.71), encoded by WP_070069696.1.
- H2O + N2-Succinyl-L-glutamate -> L-Glutamate + Succinate in the cytosol. Succinylglutamate desuccinylase (EC 3.5.1.96), encoded by WP_070069721.1.
- 1-Pyrroline-5-carboxylate + 2 H+ + NADPH -> NADP+ + L-Proline in the cytosol. Pyrroline-5-carboxylate reductase (EC 1.5.1.2), encoded by WP_070068345.1.
- FAD + L-Proline -> 1-Pyrroline-5-carboxylate + FADH2 + H+ in the cytosol. Proline dehydrogenase (EC 1.5.99.8), encoded by WP_081409185.1.
- H2O + NAD+ + Succinic semialdehyde -> 2 H+ + NADH + Succinate in the cytosol. Succinate-semialdehyde dehydrogenase (NAD) (EC 1.2.1.24), encoded by WP_070068511.1 or WP_070069228.1 or WP_070070948.1.
- H2O + NADP+ + Succinic semialdehyde -> 2 H+ + NADPH + Succinate in the cytosol. Succinate-semialdehyde dehydrogenase (NADP) (EC 1.2.1.79), encoded by WP_070068511.1 or WP_070069228.1.
- L-Arginine + Succinyl-CoA -> CoA + H+ + N2-Succinyl-L-arginine in the cytosol. Arginine succinyltransferase (EC 2.3.1.109), encoded by WP_070069697.1.
- 2 H+ + 2 H2O + N2-Succinyl-L-arginine -> CO2 + 2 Ammonium + N2-Succinyl-L-ornithine in the cytosol. Succinylarginine dihydrolase (EC 3.5.3.23), encoded by WP_070069155.1 or WP_070069722.1.
- Ornithine -> Ammonium + L-Proline in the cytosol. Ornithine cyclodeaminase (EC 4.3.1.12), encoded by WP_070069416.1.
- S-Adenosyl-L-methionine + H+ -> S-Adenosylmethioninamine + CO2 in the cytosol. Adenosylmethionine decarboxylase (EC 4.1.1.50), no gene assigned.
- S-Adenosylmethioninamine + Putrescine -> 5-Methylthioadenosine + H+ + Spermidine in the cytosol. Spermidine synthase (EC 2.5.1.16), no gene assigned.
- 5-Methylthioadenosine + Phosphate -> Adenine + 5-Methylthio-5-deoxy-D-ribose 1-phosphate in the cytosol. 5  methylthioadenosine phosphorylase (EC 2.4.2.28), no gene assigned.
- 5-Methylthio-5-deoxy-D-ribose 1-phosphate <-> 5-Methylthio-5-deoxy-D-ribulose 1-phosphate in the cytosol. 5-methylthioribose-1-phosphate isomerase (EC 5.3.1.23), no gene assigned.
- 5-Methylthio-5-deoxy-D-ribulose 1-phosphate -> H2O + 2,3-diketo-5-methylthio-1-phosphopentane in the cytosol. 5-Methylthio-5-deoxy-D-ribulose 1-phosphate dehydratase (EC 4.2.1.109), no gene assigned.
- 3 H2O + 2,3-diketo-5-methylthio-1-phosphopentane -> Formate + 6 H+ + Phosphate + 2-keto-4-methylthiobutyrate in the cytosol. 2 3 diketo 5 methylthio 1 phosphopentane degradation reaction, no gene assigned.
- Agmatine + H2O -> Putrescine + Urea in the cytosol. Agmatinase (EC 3.5.3.11), encoded by WP_070070382.1.
- H2O + L-Prolinylglycine -> Glycine + L-Proline in the cytosol. Aminopeptidase (pro-gly), encoded by WP_070069886.1 or WP_070070901.1 or WP_070071126.1.
- 2 ATP + L-Glutamine + H2O + Bicarbonate -> 2 ADP + Carbamoyl phosphate + L-Glutamate + 2 H+ + Phosphate in the cytosol. Carbamoyl-phosphate synthase (glutamine-hydrolysing) (EC 6.3.5.5), encoded by WP_070068725.1 or WP_070068727.1 or (WP_070068725.1 and WP_070068727.1).